MapMan bin: Coenzyme metabolism > chlorophyll metabolism > chlorophyll biosynthesis > Mg-protoporphyrin IX monomethylester cyclase complex > catalytic component CRD1
Species: Lupinus albus
Database: MapMan bin assignment (PLAZA 5.0)
Identifier: 7.13.1.3.1
Parent bin: Coenzyme metabolism > chlorophyll metabolism > chlorophyll biosynthesis > Mg-protoporphyrin IX monomethylester cyclase complex

Genes assigned to this bin (2):
- Lalb_Chr24g0400681
- Lalb_Chr14g0365301
